FAD biosynthesis in Methylobacterium phyllostachyos

Class: Cofactor biosynthesis. Proteins placed by automatic annotation (unreviewed entries).

Sub-pathway: FAD from FMN
Step 1 of 1: FAD synthase (EC 2.7.7.2); riboflavin kinase (EC 2.7.1.26). Genes: SAMN05216360_11367 (A0A1H0FRW8)
  FMN + ATP + H(+) = FAD + diphosphate [RHEA:17237]
  riboflavin + ATP = FMN + ADP + H(+) [RHEA:14357]
